# Lipid metabolism > phytosterol metabolism > phytosterol glycosylation

Organism: Solanum tuberosum
Source: MapMan bin assignment (Mercator4 v7, UniTato)

Lipid metabolism > phytosterol metabolism > phytosterol glycosylation > UDP-glucose:sterol glucosyltransferase (4):
- Soltu.DM.04G020340
- Soltu.DM.04G027200
- Soltu.DM.06G002190
- Soltu.DM.09G018330

Identifier: 5.4.3
Parent bin: Lipid metabolism > phytosterol metabolism
Child terms with annotated genes: Lipid metabolism > phytosterol metabolism > phytosterol glycosylation > UDP-glucose:sterol glucosyltransferase (4)
